Energy dependent regulation of mTOR by LKB1-AMPK

Organism: Gallus gallus
Source: Reactome R-GGA-380972; GO: regulation of cell cycle (GO:0051726)

Inferred computationally, by protein orthology, from the curated human pathway; names of forms and residue numbers follow that pathway's proteins.

Part of: MTOR signalling

References, PMID: 17712357, 17613433, 17010524

Steps, following the curated links (steps without a link are placed after those that make their inputs):

(1) LKB1 forms a trimeric complex with STRAD and MO25
Reaction: STRAD + MO25 + STK11 => LKB1:STRAD:MO25
Compartment: cytosol
Where:
  STRAD = any of STRADA, STRADB
  MO25 = any of CAB39, CAB39L
  LKB1:STRAD:MO25 = complex of STRAD, MO25, STK11
References, PMID: 14517248, 12805220
Followed by: step 2

(2) Activation of cytosolic AMPK by phosphorylation
Reaction: ATP + AMPK heterotrimer => p-AMPK heterotrimer + ADP
Compartment: cytosol
Catalyst: LKB1:STRAD:MO25, protein serine/threonine kinase activity (active unit: STK11) (EC 2.7.11.-)
Activated by: AMP
Where:
  AMPK heterotrimer = complex of AMPK beta, AMPK gamma, PRKAA1
  AMPK beta = any of PRKAB1, PRKAB2
  AMPK gamma = any of PRKAG1, PRKAG2, PRKAG3
  p-AMPK heterotrimer = complex of AMPK beta, AMPK gamma, p-T183-PRKAA1
  p-T183-PRKAA1: with O-phospho-L-threonine at 183
References, PMID: 17712357, 14511394, 14614828, 15889149, 11797013, 8779952, 14985505, 15579580, 16054041, 11018120, 17486097
Followed by: step 3, step 7

(3) Phosphorylated AMPK binds AMP
Reaction: p-AMPK heterotrimer + AMP => p-AMPK heterotrimer:AMP
Compartment: cytosol
Catalyst: p-AMPK heterotrimer, AMP binding (active unit: AMPK gamma)
Where:
  p-AMPK heterotrimer:AMP = complex of p-AMPK heterotrimer, AMP
References, PMID: 8549768, 16943194
Followed by: step 6, step 4
Leads on, in another pathway, to: p-AMPK:AMP phosphorylates Raptor in the MTORC1 complex (in Macroautophagy)

(4) p-AMPK phosphorylates TSC1:TSC2
Reaction: TSC1:TSC2 [cytosol] + ATP [cytosol] => ADP [cytosol] + TSC1:p-S1387-TSC2 [plasma membrane]
Catalyst: p-AMPK heterotrimer:AMP [cytosol], AMP-activated protein kinase activity (EC 2.7.11.1)
Where:
  TSC1:TSC2 = complex of TSC2, TSC1
  TSC1:p-S1387-TSC2 = complex of TSC1, phospho-TSC2 {O-phospho-L-serine at 1387}
References, PMID: 17386266, 14651849, 17277771
Follows, from another pathway: Formation of TSC1:TSC2 complex (in TP53 Regulates Metabolic Genes)
Leads on, in another pathway, to: Rheb in the MTORC1 complex hydrolyses GTP (in Macroautophagy)

(5) RHEB in mTORC1:RHEB:GTP hydrolyses GTP
Reaction: Active mTORC1 complex [lysosomal membrane] => mTORC1:Ragulator:Rag:GNP:RHEB:GDP [lysosomal membrane] + Pi [cytosol]
Catalyst: Active mTORC1 complex [lysosomal membrane], GTPase activity (EC 3.6.5.-)
Activated by: TSC1:p-S1387-TSC2 [plasma membrane]
Where:
  Active mTORC1 complex = complex of RHEB:GTP, mTORC1:Ragulator:RagA,B:GTP:RagC,D:GDP:SLC38A9
  RHEB:GTP = complex of Ghost homologue of RHEB, GTP
  mTORC1:Ragulator:RagA,B:GTP:RagC,D:GDP:SLC38A9 = complex of mTORC1, Ragulator:RagA,B:GTP:RagC,D:GDP:SLC38A9
  mTORC1 = complex of RPTOR, MLST8, MTOR
  Ragulator:RagA,B:GTP:RagC,D:GDP:SLC38A9 = complex of SLC38A9, Ragulator:RagA,B:GTP:RagC,D:GDP
  Ragulator:RagA,B:GTP:RagC,D:GDP = complex of Ragulator, RagA,B:GTP:RagC,D:GDP
  Ragulator = complex of LAMTOR5, Ghost homologue of LAMTOR4, LAMTOR2, LAMTOR3, LAMTOR1
  RagA,B:GTP:RagC,D:GDP = complex of RRAGC,RRAGD:GDP, RRAGA, RRAGB:GTP
  RRAGC,RRAGD:GDP = any of RRAGC:GDP, RRAGD:GDP
  RRAGC:GDP = complex of GDP, RRAGC
  RRAGD:GDP = complex of GDP, RRAGD
  RRAGA, RRAGB:GTP = any of RRAGA:GTP, RRAGB:GTP
  RRAGA:GTP = complex of GTP, RRAGA(1-313)
  RRAGB:GTP = complex of GTP, RRAGA(1-374)
  mTORC1:Ragulator:Rag:GNP:RHEB:GDP = complex of mTORC1:Ragulator:RagA,B:GTP:RagC,D:GDP:SLC38A9, RHEB:GDP
  RHEB:GDP = complex of Ghost homologue of RHEB, GDP
References, PMID: 12820960, 12869586, 12906785

(6) AMPK phosphorylates Raptor in the mTORC1 complex
Reaction: 2 ATP [cytosol] + Active mTORC1 complex [lysosomal membrane] => 2 ADP [cytosol] + mTORC1 with p-S722,S792-RPTOR:Ragulator:Rag:GNP:RHEB:GTP [lysosomal membrane]
Catalyst: p-AMPK heterotrimer:AMP [cytosol], AMP-activated protein kinase activity (EC 2.7.11.1)
Where:
  mTORC1 with p-S722,S792-RPTOR:Ragulator:Rag:GNP:RHEB:GTP = complex of RHEB:GTP, mTORC1 with p-RPTOR:Ragulator:Rag:GNP
  mTORC1 with p-RPTOR:Ragulator:Rag:GNP = complex of Ragulator:RagA,B:GTP:RagC,D:GDP:SLC38A9, mTORC1 with p-S722,S792-RPTOR
  mTORC1 with p-S722,S792-RPTOR = complex of phospho-RPTOR, MLST8, MTOR
  phospho-RPTOR: with O-phospho-L-serine at 722, O-phospho-L-serine at 792
References, PMID: 18439900

(7) AMPK is dephosphorylated
Reaction: p-AMPK heterotrimer + H2O => Pi + AMPK heterotrimer
Compartment: cytosol
Catalyst: PPM1A, protein serine/threonine phosphatase activity (EC 3.1.3.16)
References, PMID: 8549768, 16943194

Participating genes (25): A0A1D5PLJ0, CAB39, CAB39L, LAMTOR1, LAMTOR2, LAMTOR3, LAMTOR5, MLST8, MTOR, PPM1A, PRKAA1, PRKAB1, PRKAB2, PRKAG1, PRKAG2, PRKAG3, RPTOR, RRAGA, RRAGD, SLC38A9, STK11, STRADA, STRADB, TSC1, TSC2